Biotin metabolism - Acholeplasma laidlawii
KEGG pathway acl00780
Organism: Acholeplasma laidlawii (Prokaryotes > Bacteria > Mycoplasmatota > Acholeplasma)
The steps and any description are KEGG's general ones. This genome's genes are matched to them by orthology.
Class: Metabolism > Metabolism of cofactors and vitamins

[Pimeloyl-ACP biosynthesis, BioC-BioH pathway, malonyl-ACP => pimeloyl-ACP (module M00572, partly present)]
(1) Malonyl-[acyl-carrier protein] => Malonyl-[acp] methyl ester. Reaction R09543. No gene is listed for this step.
(2) Malonyl-[acp] methyl ester => 3-Ketoglutaryl-[acp] methyl ester. Malonyl-[acp] methyl ester + Malonyl-[acyl-carrier protein] <=> 3-Ketoglutaryl-[acp] methyl ester + CO2 + Acyl-carrier protein (R10115, EC 2.3.1.179). Catalysed by 3-oxoacyl-[acyl-carrier-protein] synthase II: fabB (ACL_0464).
(3) 3-Ketoglutaryl-[acp] methyl ester => 3-Hydroxyglutaryl-[acp] methyl ester. 3-Ketoglutaryl-[acp] methyl ester + NADPH + H+ <=> 3-Hydroxyglutaryl-[acp] methyl ester + NADP+ (R10116, EC 1.1.1.100). Catalysed by 3-oxoacyl-[acyl-carrier protein] reductase: fabG1 (ACL_0463), fabG2 (ACL_0504).
(4) 3-Hydroxyglutaryl-[acp] methyl ester => Enoylglutaryl-[acp] methyl ester. 3-Hydroxyglutaryl-[acp] methyl ester <=> Enoylglutaryl-[acp] methyl ester + H2O (R10117, EC 4.2.1.59). Catalysed by 3-hydroxyacyl-[acyl-carrier-protein] dehydratase: fabZ (ACL_0465).
(5) Enoylglutaryl-[acp] methyl ester => Glutaryl-[acp] methyl ester. Reaction R10118. No gene is listed for this step.
(6) Glutaryl-[acp] methyl ester => 3-Ketopimeloyl-[acp] methyl ester. Glutaryl-[acp] methyl ester + Malonyl-[acyl-carrier protein] <=> 3-Ketopimeloyl-[acp] methyl ester + CO2 + Acyl-carrier protein (R10119, EC 2.3.1.179). Catalysed by 3-oxoacyl-[acyl-carrier-protein] synthase II: fabB.
(7) 3-Ketopimeloyl-[acp] methyl ester => 3-Hydroxypimeloyl-[acp] methyl ester. 3-Ketopimeloyl-[acp] methyl ester + NADPH + H+ <=> 3-Hydroxypimeloyl-[acp] methyl ester + NADP+ (R10120, EC 1.1.1.100). Catalysed by 3-oxoacyl-[acyl-carrier protein] reductase: fabG1, fabG2.
(8) 3-Hydroxypimeloyl-[acp] methyl ester => Enoylpimeloyl-[acp] methyl ester. 3-Hydroxypimeloyl-[acp] methyl ester <=> Enoylpimeloyl-[acp] methyl ester + H2O (R10121, EC 4.2.1.59). Catalysed by 3-hydroxyacyl-[acyl-carrier-protein] dehydratase: fabZ.
(9) Enoylpimeloyl-[acp] methyl ester => Pimeloyl-[acyl-carrier protein] methyl ester. Reaction R10122. No gene is listed for this step.
(10) Pimeloyl-[acyl-carrier protein] methyl ester => Pimeloyl-[acyl-carrier protein]. Reaction R09725. No gene is listed for this step.

[Further reactions]
- Biotin => Biotinyl-5'-AMP. ATP + Biotin <=> Diphosphate + Biotinyl-5'-AMP (R01074, EC 6.3.4.15). Catalysed by BirA family transcriptional regulator, biotin operon repressor / biotin---[acetyl-CoA-carboxylase] ligase: birA (ACL_0466).
- Biotinyl-5'-AMP => Holo-[carboxylase]. Biotinyl-5'-AMP + Apo-[carboxylase] <=> AMP + Holo-[carboxylase] (R05145, EC 6.3.4.15). Catalysed by BirA family transcriptional regulator, biotin operon repressor / biotin---[acetyl-CoA-carboxylase] ligase: birA.
